DTDP-L-rhamnose biosynthesis in Ectothiorhodospira magna

Class: Carbohydrate biosynthesis. Proteins placed by automatic annotation (unreviewed entries).

Member: dTDP-4-dehydrorhamnose 3,5-epimerase (EC 5.1.3.13). Genes: SAMN05421693_11160 (A0A1H9BYH9)
  dTDP-4-dehydro-6-deoxy-alpha-D-glucose = dTDP-4-dehydro-beta-L-rhamnose [RHEA:16969]
Member: dTDP-4-dehydrorhamnose reductase (EC 1.1.1.133). Genes: SAMN05421693_1091 (A0A1H9BFZ7)
  dTDP-beta-L-rhamnose + NADP(+) = dTDP-4-dehydro-beta-L-rhamnose + NADPH + H(+) [RHEA:21796]
